Protein translocation > peroxisome > importomer translocation system
Fragaria vesca, MapMan bin assignment (PLAZA 5.0)

Identifier: 23.4.1
Parent bin: Protein translocation > peroxisome
Child terms with annotated genes: Protein translocation > peroxisome > importomer translocation system > cargo-receptor system (2); Protein translocation > peroxisome > importomer translocation system > cargo-receptor docking complex (2); Protein translocation > peroxisome > importomer translocation system > receptor monoubiquitination system (3); Protein translocation > peroxisome > importomer translocation system > receptor polyubiquitination system (2); Protein translocation > peroxisome > importomer translocation system > receptor export system (3)

Protein translocation > peroxisome > importomer translocation system > cargo-receptor system (2):
FvH4_3g07730, FvH4_3g41350

Protein translocation > peroxisome > importomer translocation system > cargo-receptor docking complex (2):
FvH4_5g32960, FvH4_5g05290

Protein translocation > peroxisome > importomer translocation system > receptor monoubiquitination system (3):
- FvH4_2g35960
- FvH4_6g01740
- FvH4_6g43550

Protein translocation > peroxisome > importomer translocation system > receptor polyubiquitination system (2):
- FvH4_2g31140
- FvH4_6g31910

Protein translocation > peroxisome > importomer translocation system > receptor export system (3):
- FvH4_2g25060
- FvH4_3g12310
- FvH4_6g26940
